Protein ubiquitination in Periophthalmus magnuspinnatus

Class: Protein modification. Proteins placed by automatic annotation (unreviewed entries).

Member: small monomeric GTPase (EC 3.6.5.2). Genes: ENSPMGG00000006918.1 (A0A3B3ZUW8), ENSPMGG00000007296.1 (A0A3B3ZVQ9)
  GTP + H2O = GDP + phosphate + H(+) [RHEA:19669]
Member: non-specific serine/threonine protein kinase (EC 2.7.11.1). Genes: ENSPMGG00000001181.1 (A0A3B3Z9R4)
  L-threonyl-[protein] + ATP = O-phospho-L-threonyl-[protein] + ADP + H(+) [RHEA:46608]
  L-seryl-[protein] + ATP = O-phospho-L-seryl-[protein] + ADP + H(+) [RHEA:17989]
Other members. Genes: ENSPMGG00000000053.1 (A0A3B3Z633), ENSPMGG00000000279.1 (A0A3B3Z6T7), ENSPMGG00000000308.1 (A0A3B3Z6U6), ENSPMGG00000000349.1 (A0A3B3Z708), ENSPMGG00000000690.1 (A0A3B3Z876), ENSPMGG00000000759.1 (A0A3B3Z8A8), ENSPMGG00000000900.1 (A0A3B3Z8W4), ENSPMGG00000001032.1 (A0A3B3Z9C4), ENSPMGG00000001348.1 (A0A3B3ZA96), ENSPMGG00000001488.1 (A0A3B3ZB90), ENSPMGG00000001981.1 (A0A3B3ZCV2), ENSPMGG00000002168.1 (A0A3B3ZDF7), ENSPMGG00000002206.1 (A0A3B3ZDR1), ENSPMGG00000002431.1 (A0A3B3ZDY9), ENSPMGG00000002584.1 (A0A3B3ZEB8), ENSPMGG00000002739.1 (A0A3B3ZF31), ENSPMGG00000003045.1 (A0A3B3ZG03), ENSPMGG00000003106.1 (A0A3B3ZGC0), ENSPMGG00000003197.1 (A0A3B3ZGL8), ENSPMGG00000003249.1 (A0A3B3ZGX5), ENSPMGG00000003720.1 (A0A3B3ZIR7), ENSPMGG00000003985.1 (A0A3B3ZJA0), ENSPMGG00000003929.1 (A0A3B3ZJM8), ENSPMGG00000004054.1 (A0A3B3ZK28), ENSPMGG00000004196.1 (A0A3B3ZKH7), ENSPMGG00000004552.1 (A0A3B3ZL98), ENSPMGG00000004546.1 (A0A3B3ZLG5), ENSPMGG00000004652.1 (A0A3B3ZLQ1), ENSPMGG00000004499.1 (A0A3B3ZLS5), ENSPMGG00000004830.1 (A0A3B3ZM63), ENSPMGG00000004923.1 (A0A3B3ZMR7), ENSPMGG00000005136.1 (A0A3B3ZN73), ENSPMGG00000005166.1 (A0A3B3ZNA0), ENSPMGG00000005063.1 (A0A3B3ZNA3), ENSPMGG00000005284.1 (A0A3B3ZNM3), ENSPMGG00000005384.1 (A0A3B3ZQ59), ENSPMGG00000005710.1 (A0A3B3ZQ74), ENSPMGG00000006246.1 (A0A3B3ZS67), ENSPMGG00000007094.1 (A0A3B3ZV39), ENSPMGG00000006969.1 (A0A3B3ZVG8), ENSPMGG00000007604.1 (A0A3B3ZXD6), ENSPMGG00000007612.1 (A0A3B3ZXE1), ENSPMGG00000008105.1 (A0A3B3ZYH2), ENSPMGG00000008156.1 (A0A3B4A027), ENSPMGG00000008731.1 (A0A3B4A193), ENSPMGG00000008949.1 (A0A3B4A195), ENSPMGG00000008645.1 (A0A3B4A1S2), ENSPMGG00000009120.1 (A0A3B4A1W0), ENSPMGG00000009295.1 (A0A3B4A2G0), ENSPMGG00000009025.1 (A0A3B4A317), ENSPMGG00000009246.1 (A0A3B4A3U0), ENSPMGG00000009439.1 (A0A3B4A3U3), ENSPMGG00000009744.1 (A0A3B4A4G3), ENSPMGG00000010330.1 (A0A3B4A639), ENSPMGG00000010447.1 (A0A3B4A6K2), ENSPMGG00000010584.1 (A0A3B4A716), ENSPMGG00000010332.1 (A0A3B4A719), ENSPMGG00000010578.1 (A0A3B4A721), ENSPMGG00000010455.1 (A0A3B4A7H9), ENSPMGG00000010795.1 (A0A3B4A8Q2), ENSPMGG00000011086.1 (A0A3B4A8V8), ENSPMGG00000010769.1 (A0A3B4A984), ENSPMGG00000010974.1 (A0A3B4A9Y2), ENSPMGG00000011379.1 (A0A3B4AAU6), ENSPMGG00000011703.1 (A0A3B4AB45), ENSPMGG00000011571.1 (A0A3B4ABL0), ENSPMGG00000012220.1 (A0A3B4AE00), ENSPMGG00000012553.1 (A0A3B4AE29), ENSPMGG00000012636.1 (A0A3B4AEA7), ENSPMGG00000012511.1 (A0A3B4AEF3), ENSPMGG00000012297.1 (A0A3B4AET5), ENSPMGG00000012403.1 (A0A3B4AEU6), ENSPMGG00000012472.1 (A0A3B4AEU9), ENSPMGG00000012475.1 (A0A3B4AEV3), ENSPMGG00000013294.1 (A0A3B4AGL0), ENSPMGG00000013609.1 (A0A3B4AHK1), ENSPMGG00000013254.1 (A0A3B4AHQ8), ENSPMGG00000013140.1 (A0A3B4AHS6), ENSPMGG00000013551.1 (A0A3B4AJ93), ENSPMGG00000014350.1 (A0A3B4AK80), ENSPMGG00000014344.1 (A0A3B4ALG2), ENSPMGG00000014125.1 (A0A3B4ALH6), ENSPMGG00000014846.1 (A0A3B4ALW8), ENSPMGG00000014236.1 (A0A3B4ALX0), ENSPMGG00000014906.1 (A0A3B4AM69), ENSPMGG00000015031.1 (A0A3B4AMN5), ENSPMGG00000015112.1 (A0A3B4AN33), ENSPMGG00000016034.1 (A0A3B4ARI2), ENSPMGG00000016388.1 (A0A3B4ASX7), ENSPMGG00000016670.1 (A0A3B4ATT0), ENSPMGG00000016333.1 (A0A3B4AV09), ENSPMGG00000016483.1 (A0A3B4AVM1), ENSPMGG00000016813.1 (A0A3B4AWS6), ENSPMGG00000017685.1 (A0A3B4AX85), ENSPMGG00000017696.1 (A0A3B4AXH5), ENSPMGG00000017527.1 (A0A3B4AY34), ENSPMGG00000017423.1 (A0A3B4AYA7), ENSPMGG00000017539.1 (A0A3B4AZ94), ENSPMGG00000018266.1 (A0A3B4AZL7), ENSPMGG00000017997.1 (A0A3B4AZT6), ENSPMGG00000017936.1 (A0A3B4B0M4), ENSPMGG00000018426.1 (A0A3B4B1C4), ENSPMGG00000019104.1 (A0A3B4B225), ENSPMGG00000018442.1 (A0A3B4B2J2), ENSPMGG00000018446.1 (A0A3B4B2J8), ENSPMGG00000018546.1 (A0A3B4B2P0), ENSPMGG00000019279.1 (A0A3B4B2P5), ENSPMGG00000019301.1 (A0A3B4B2Q0), ENSPMGG00000018616.1 (A0A3B4B2Z0), ENSPMGG00000018647.1 (A0A3B4B333), ENSPMGG00000019592.1 (A0A3B4B471), ENSPMGG00000019763.1 (A0A3B4B4A2), ENSPMGG00000019318.1 (A0A3B4B4F3), ENSPMGG00000019166.1 (A0A3B4B561), ENSPMGG00000020171.1 (A0A3B4B5M8), ENSPMGG00000020080.1 (A0A3B4B794), ENSPMGG00000019910.1 (A0A3B4B7V2), ENSPMGG00000020330.1 (A0A3B4B8B0), RNF8 (A0A3B4B8K8), ENSPMGG00000021035.1 (A0A3B4B8Q2), ENSPMGG00000020988.1 (A0A3B4B950), ENSPMGG00000021184.1 (A0A3B4B962), ENSPMGG00000021255.1 (A0A3B4B9G6), ENSPMGG00000021246.1 (A0A3B4BA00), ENSPMGG00000021439.1 (A0A3B4BA31), ENSPMGG00000021463.1 (A0A3B4BAR7), ENSPMGG00000020734.1 (A0A3B4BAX3), ENSPMGG00000020753.1 (A0A3B4BB54), ENSPMGG00000021266.1 (A0A3B4BBQ9), ENSPMGG00000022069.1 (A0A3B4BC68), ENSPMGG00000022144.1 (A0A3B4BCF6), ENSPMGG00000022250.1 (A0A3B4BCS8), ENSPMGG00000021692.1 (A0A3B4BDA4), ENSPMGG00000022475.1 (A0A3B4BE78), ENSPMGG00000022814.1 (A0A3B4BEV3), ENSPMGG00000022151.1 (A0A3B4BG88), ENSPMGG00000023403.1 (A0A3B4BGS9), ENSPMGG00000022932.1 (A0A3B4BJ95), ENSPMGG00000024166.1 (A0A3B4BJG6), ENSPMGG00000023113.1 (A0A3B4BJM7), ENSPMGG00000023292.1 (A0A3B4BK95), ENSPMGG00000023258.1 (A0A3B4BKC8), ENSPMGG00000023402.1 (A0A3B4BKM9), ENSPMGG00000024023.1 (A0A3B4BMY1)
